Araha.4954s0010 targets
Arabidopsis halleri, PlantRegMap

Method: promoter motif matches that lie in conserved elements or pass the FunTFBS conservation filter

Targets with a functional binding site (FunTFBS) (63):
Araha.6262s0003 Araha.6747s0004 Araha.6257s0001 Araha.11615s0005 Araha.25051s0007 Araha.0298s0004 Araha.0303s0006 Araha.13660s0009 Araha.12364s0002 Araha.12076s0003 Araha.11735s0001 Araha.26208s0003 Araha.16357s0003 Araha.2050s0006 Araha.6810s0003 Araha.8488s0008 Araha.3287s0004 Araha.18479s0005 Araha.12691s0002 Araha.47651s0002 Araha.9764s0007 Araha.18658s0001 Araha.25676s0012 Araha.0303s0017 Araha.12817s0001
Araha.10136s0007 Araha.0447s0005 Araha.18894s0009 Araha.30656s0004 Araha.15091s0004 Araha.14613s0001 Araha.0439s0010 Araha.13019s0002 Araha.23368s0017 Araha.28943s0008 Araha.34065s0003 Araha.4197s0023 Araha.17420s0008 Araha.10371s0011 Araha.2152s0007 Araha.4262s0009 Araha.23826s0002 Araha.2471s0002 Araha.1735s0007 Araha.2084s0006 Araha.3105s0039 Araha.2017s0002 Araha.4538s0025 Araha.10628s0003 Araha.2050s0005
Araha.7279s0007 Araha.0118s0004 Araha.1197s0006 Araha.2624s0002 Araha.7154s0006 Araha.15294s0002 Araha.18757s0001 Araha.18528s0005 Araha.0769s0006 Araha.10656s0007 Araha.9364s0001 Araha.11909s0002 Araha.8974s0006

Targets with a motif in a conserved element (114):
Araha.15521s0017 Araha.1835s0011 Araha.41014s0002 Araha.6365s0004 Araha.15483s0005 Araha.14911s0004 Araha.7100s0006 Araha.13516s0015 Araha.4414s0018 Araha.3975s0002 Araha.3248s0006 Araha.7400s0005 Araha.5556s0002 Araha.57288s0006 Araha.15447s0002 Araha.47494s0004 Araha.62897s0003 Araha.19888s0006 Araha.1654s0005 Araha.15805s0003 Araha.2471s0012 Araha.10723s0004 Araha.0665s0005 Araha.7538s0001 Araha.4168s0005
Araha.2977s0006 Araha.24247s0001 Araha.1971s0015 Araha.9462s0004 Araha.3845s0005 Araha.5667s0004 Araha.2017s0004 Araha.35185s0002 Araha.3845s0004 Araha.8600s0010 Araha.24650s0007 Araha.0439s0004 Araha.28944s0004 Araha.37537s0004 Araha.30094s0003 Araha.3440s0005 Araha.11357s0007 Araha.17479s0004 Araha.7305s0004 Araha.35673s0001 Araha.1264s0001 Araha.0403s0011 Araha.66739s0003 Araha.8312s0004 Araha.4531s0006
Araha.0971s0022 Araha.5150s0011 Araha.12970s0004 Araha.17718s0003 Araha.24710s0005 Araha.3539s0011 Araha.9757s0003 Araha.4280s0008 Araha.28943s0003 Araha.18479s0019 Araha.10976s0017 Araha.17470s0005 Araha.4365s0001 Araha.17241s0001 Araha.10736s0002 Araha.4965s0005 Araha.24158s0006 Araha.30341s0002 Araha.24710s0004 Araha.2605s0002 Araha.7365s0004 Araha.18004s0005 Araha.6003s0010 Araha.16492s0001 Araha.0550s0001
Araha.0971s0021 Araha.0034s0005 Araha.3451s0007 Araha.17420s0002 Araha.10536s0002 Araha.8974s0002 Araha.9216s0003 Araha.4542s0003 Araha.12072s0002 Araha.30680s0003 Araha.4235s0010 Araha.1612s0029 Araha.2759s0003 Araha.5372s0005 Araha.31673s0008 Araha.37613s0002 Araha.17267s0002 Araha.5366s0011 Araha.9679s0002 Araha.8926s0004 Araha.29475s0005 Araha.1020s0002 Araha.27810s0008 Araha.10953s0004 Araha.5599s0009
Araha.11949s0004 Araha.19926s0007 Araha.5675s0006 Araha.11221s0003 Araha.19538s0002 Araha.4881s0005 Araha.6867s0001 Araha.6174s0026 Araha.6102s0006 Araha.4197s0003 Araha.9453s0002 Araha.7962s0011 Araha.21362s0004 Araha.45777s0002
